Organism: Salinibacter ruber DSM 13855. Proteins placed by automatic annotation (unreviewed entries).

Other members. Genes: SRU_2345 (Q2S035)

Pathway: acetoin degradation (ketone degradation) in Salinibacter ruber DSM 13855.
